# RNA biosynthesis > organelle machinery > RNA polymerase activities > plastid-encoded RNA polymerase (PEP) complex > essential co-factor components > component PAP9/FSD2

Organism: Tripterygium wilfordii
Source: MapMan bin assignment (PLAZA 5.0)

Genes assigned to this bin (1):
- TWI14G0416

Identifier: 15.6.1.2.2.9
Parent bin: RNA biosynthesis > organelle machinery > RNA polymerase activities > plastid-encoded RNA polymerase (PEP) complex > essential co-factor components
